Organism: Haloferax prahovense DSM 18310. Proteins placed by automatic annotation (unreviewed entries).

Sub-pathway: L-ornithine and urea from L-arginine
Step 1 of 1: arginase (EC 3.5.3.1). Genes: C457_08134 (M0GHT4)
  L-arginine + H2O = urea + L-ornithine [RHEA:20569]

Pathway: urea cycle (nitrogen metabolism) in Haloferax prahovense DSM 18310.
